PTPRO
Organism: Homo sapiens
Evidence: text mining, prediction, high-throughput screens or automatic expansion of pathway diagrams; not curated as such by hand
Identifier: Q16827
Protein name: Receptor-type tyrosine-protein phosphatase O

Text-mined or predicted regulation:
- BCL6 (B-cell lymphoma 6 protein) represses transcription of PTPRO [ExTRI, GEREDB; PMID 19855081]
- ESR2 (Estrogen receptor beta) induces transcription of PTPRO [ExTRI, GEREDB, ReMap, DoRothEA confidence D; PMID 19095770]
- Transcription factors without a cited paper, each regulates transcription of PTPRO: CDX2, MEF2A, NR1H2, PCGF2, PRDM1, PROX1, SOX9, TCF4 [ReMap, DoRothEA confidence D]; CEBPA, CTCF, FOXA1, GATA2, HNF4A, RUNX1, SOX2, STAT1, TAL1, TP53 [PAZAR, DoRothEA confidence D]